Lipopolysaccharide biosynthesis in Aliarcobacter vitoriensis

Class: Bacterial outer membrane biogenesis. Proteins placed by automatic annotation (unreviewed entries).

Member: 3-deoxy-8-phosphooctulonate synthase (EC 2.5.1.55). Genes: CRU91_02550 (A0A366MW47)
  D-arabinose 5-phosphate + phosphoenolpyruvate + H2O = 3-deoxy-alpha-D-manno-2-octulosonate-8-phosphate + phosphate [RHEA:14053]
